Organism: Olivibacter domesticus. Proteins placed by automatic annotation (unreviewed entries).

Other members. Genes: SAMN05661044_05161 (A0A1H7YBF3)

Pathway: trehalose biosynthesis (glycan biosynthesis) in Olivibacter domesticus.
